# Chromatin organisation > post-translational histone modification > histone arginine methylation > TDRD3-TOP3B methyl-arginine reader complex > topoisomerase component TOP3b

Organism: Carica papaya
Source: MapMan bin assignment (PLAZA 5.0)

Genes assigned to this bin (1):
- Cpa.g.sc157.4

Identifier: 12.3.4.3.2
Parent bin: Chromatin organisation > post-translational histone modification > histone arginine methylation > TDRD3-TOP3B methyl-arginine reader complex
